# Propanoate metabolism - Luteibacter sp. E-22
KEGG pathway luz00640
Organism: Luteibacter sp. E-22 (Prokaryotes > Bacteria > other Gammaproteobacteria > Luteibacter)
The steps and any description are KEGG's general ones. This genome's genes are matched to them by orthology.
Only part of this genome's gene assignments is listed here.
Class: Metabolism > Carbohydrate metabolism

[Reactions]
- (2S,3R)-3-Hydroxybutane-1,2,3-tricarboxylate <=> Succinate. (2S,3R)-3-Hydroxybutane-1,2,3-tricarboxylate <=> Pyruvate + Succinate (R00409, EC 4.1.3.30). Catalysed by methylisocitrate lyase: prpB (ACN9M2_14430).
- Propanoyl-CoA <=> Propionyladenylate. Propionyladenylate + CoA <=> AMP + Propanoyl-CoA (R00926, EC 6.2.1.1, 6.2.1.17). Catalysed by acetyl-CoA synthetase: acs (ACN9M2_00070); propionyl-CoA synthetase: prpE (ACN9M2_14435).
- Propionyladenylate <=> Propanoate. ATP + Propanoate <=> Diphosphate + Propionyladenylate (R01354, EC 6.2.1.1, 6.2.1.17). Catalysed by acetyl-CoA synthetase: acs; propionyl-CoA synthetase: prpE.
- Thiamin diphosphate + 2-Oxobutanoate => 2-(alpha-Hydroxypropyl)thiamine diphosphate. 2-Oxobutanoate + Thiamin diphosphate <=> 2-(alpha-Hydroxypropyl)thiamine diphosphate + CO2 (R10996, EC 1.2.4.4). Catalysed by 2-oxoisovalerate dehydrogenase E1 component subunit alpha: pdhA (ACN9M2_03710).
- 2-(alpha-Hydroxypropyl)thiamine diphosphate + Enzyme N6-(lipoyl)lysine <=> Enzyme N6-(S-propyldihydrolipoyl)lysine + Thiamin diphosphate (R10997, EC 1.2.4.4). Catalysed by 2-oxoisovalerate dehydrogenase E1 component subunit alpha: pdhA.
- Acetyl-CoA => Malonyl-CoA. ATP + Acetyl-CoA + HCO3- <=> ADP + Orthophosphate + Malonyl-CoA (R00742, EC 6.4.1.2). Catalysed by acetyl-CoA carboxylase, biotin carboxylase subunit: accC (ACN9M2_02285).
- Succinate <=> Succinyl-CoA. ATP + Succinate + CoA <=> ADP + Orthophosphate + Succinyl-CoA (R00405, EC 6.2.1.5). Catalysed by succinyl-CoA synthetase alpha subunit: sucD (ACN9M2_15600); succinyl-CoA synthetase beta subunit: sucC (ACN9M2_15605).
